A KEGG organism pathway
Organism: Streptomyces caniscabiei (Prokaryotes > Bacteria > Actinomycetota > Streptomyces)
The steps and any description are KEGG's general ones. This genome's genes are matched to them by orthology.

## Reaction sequence 1 (genes listed for only part of it)
Step 1: L-Aspartate 4-semialdehyde => 2-Amino-4,5-dihydroxy-6-oxo-7-(phosphooxy)heptanoate. 2-Amino-4,5-dihydroxy-6-oxo-7-(phosphooxy)heptanoate <=> Glycerone phosphate + L-Aspartate 4-semialdehyde (R10673, EC 4.1.2.56). Catalysed by 2-amino-4,5-dihydroxy-6-oxo-7-(phosphooxy)heptanoate synthase: IHE65_08585, IHE65_34340.
Step 2: 2-Amino-4,5-dihydroxy-6-oxo-7-(phosphooxy)heptanoate => 3-Amino-4-hydroxybenzoate. 2-Amino-4,5-dihydroxy-6-oxo-7-(phosphooxy)heptanoate <=> 3-Amino-4-hydroxybenzoate + Orthophosphate + 2 H2O (R10469, EC 4.1.99.20). Catalysed by 3-amino-4-hydroxybenzoic acid synthase: griH (IHE65_08590), IHE65_34335.
Step 3: 3-Amino-4-hydroxybenzoate => Grixazone B. Reaction R10720. No gene is listed for this step.

## Further reactions
Cyclooctat-9-ene-5,7-diol => Cyclooctatin. Cyclooctat-9-ene-5,7-diol + Reduced acceptor + Oxygen <=> Cyclooctatin + Acceptor + H2O (R12178, EC 1.14.99.62). Catalysed by cyclooctatin synthase: IHE65_00210.
O-Phospho-L-serine => N-[(2S)-2-Amino-2-carboxyethyl]-L-glutamate. O-Phospho-L-serine + L-Glutamate <=> N-[(2S)-2-Amino-2-carboxyethyl]-L-glutamate + Orthophosphate (R11705, EC 2.5.1.140). Catalysed by N-(2-amino-2-carboxyethyl)-L-glutamate synthase: sbnA (IHE65_28075), sbnA (IHE65_09695).

This pathway is Biosynthesis of various other secondary metabolites - Streptomyces caniscabiei.
KEGG pathway scae00997
Class: Metabolism > Biosynthesis of other secondary metabolites
